Organism: Tuber magnatum. Proteins placed by automatic annotation (unreviewed entries).

Other members. Genes: C7212DRAFT_233257 (A0A317SCH0)

Pathway: pyridoxal 5'-phosphate salvage (cofactor metabolism) in Tuber magnatum.
